LPS core biosynthesis in Thalassolituus maritimus

Class: Bacterial outer membrane biogenesis. Proteins placed by automatic annotation (unreviewed entries).

Member: D-glycero-beta-D-manno-heptose 1-phosphate adenylyltransferase (EC 2.7.7.70); D-glycero-beta-D-manno-heptose-7-phosphate kinase (EC 2.7.1.167). Genes: hldE (SAMN05421686_102261, A0A1N7JZI5)
  D-glycero-beta-D-manno-heptose 1-phosphate + ATP + H(+) = ADP-D-glycero-beta-D-manno-heptose + diphosphate [RHEA:27465]
  D-glycero-beta-D-manno-heptose 7-phosphate + ATP = D-glycero-beta-D-manno-heptose 1,7-bisphosphate + ADP + H(+) [RHEA:27473]
Member: lipid IVA 3-deoxy-D-manno-octulosonic acid transferase (EC 2.4.99.12). Genes: SAMN05421686_102260 (A0A1N7JZU7)
  lipid IVA (E. coli) + CMP-3-deoxy-beta-D-manno-octulosonate = alpha-Kdo-(2->6)-lipid IVA (E. coli) + CMP + H(+) [RHEA:28066]
